Organism: Triticum aestivum
Source: MapMan bin assignment (PLAZA 5.0)

CaCA family (40):
TraesCS4D03G0697800, LOC123097302, LOC123084713, LOC123120286, LOC123133781, LOC123190340, LOC123103047, TraesCS4B03G0777800, LOC123078381, LOC123164691, LOC123190726, LOC123051644, LOC123054887, LOC123132171, LOC123167984, LOC123148656, LOC123111199, LOC123086206, LOC123119212, LOC123143709, LOC123102056, LOC123095618, LOC123086045, LOC123187561, LOC123046608,
LOC123090575, LOC123043772, TraesCS5D03G0074600, LOC123093343, LOC123159294, LOC123069233, TraesCS4D03G0021500, LOC123152224, LOC123087355, LOC123061291, LOC123054476, LOC123077748, LOC123047062, LOC123096878, LOC123092084

Family (33):
LOC123097451, LOC123092862, LOC123188934, LOC123093711, LOC123100475, LOC123053026, LOC123098144, LOC123076900, LOC123129237, LOC123059950, LOC123043977, LOC123059245, LOC123182279, LOC123062523, LOC123085243, LOC123071342, LOC123045192, LOC123189725, LOC123187737, LOC123180288, LOC123131032, LOC123145625, LOC123108307, LOC123079678, LOC123134604,
LOC123140145, LOC123110014, LOC123068355, LOC123085845, LOC123146382, LOC123089412, LOC123051850, LOC123091972

MapMan bin: Solute transport > carrier-mediated transport > CDF superfamily
Identifier: 24.2.9
Parent bin: Solute transport > carrier-mediated transport
Child terms with annotated genes: Solute transport > carrier-mediated transport > CDF superfamily > CaCA family (40); Solute transport > carrier-mediated transport > CDF superfamily > CDF family (33)
